MapMan bin: Cell cycle organisation > DNA replication > preinitiation > origin recognition complex > component ORC6
Species: Ceratophyllum demersum
Database: MapMan bin assignment (PLAZA 5.0)
Identifier: 13.2.1.1.6
Parent bin: Cell cycle organisation > DNA replication > preinitiation > origin recognition complex

Genes assigned to this bin (2):
- CDE04G3358
- CDE08G0800
